Fatty acid biosynthesis - Stenotrophomonas geniculata
KEGG pathway sgen00061
Organism: Stenotrophomonas geniculata (Prokaryotes > Bacteria > other Gammaproteobacteria > Stenotrophomonas)
Projected from a reference pathway through KEGG orthologs, so not all of it need apply to this organism.
Class: Metabolism > Lipid metabolism

## Fatty acid biosynthesis, elongation (module M00083, complete in this genome)
(1) Acetyl-[acyl-carrier protein] + Malonyl-[acyl-carrier protein] => Acetoacetyl-[acp]. Acetyl-[acyl-carrier protein] + Malonyl-[acyl-carrier protein] <=> Acetoacetyl-[acp] + CO2 + Acyl-carrier protein (R04355, EC 2.3.1.179, 2.3.1.41). Catalysed by 3-oxoacyl-[acyl-carrier-protein] synthase I: fabB (RKE57_02135), RKE57_20410; 3-oxoacyl-[acyl-carrier-protein] synthase II: fabF (RKE57_04320), RKE57_20395.
(2) Acetoacetyl-[acp] <=> (3R)-3-Hydroxybutanoyl-[acyl-carrier protein]. (3R)-3-Hydroxybutanoyl-[acyl-carrier protein] + NADP+ <=> Acetoacetyl-[acp] + NADPH + H+ (R04533, EC 1.1.1.100). Catalysed by 3-oxoacyl-[acyl-carrier protein] reductase: fabG (RKE57_04310), RKE57_09605, RKE57_11210, RKE57_11595, RKE57_15950, RKE57_19990, RKE57_20400.
(3) (3R)-3-Hydroxybutanoyl-[acyl-carrier protein] <=> But-2-enoyl-[acyl-carrier protein]. (3R)-3-Hydroxybutanoyl-[acyl-carrier protein] <=> But-2-enoyl-[acyl-carrier protein] + H2O (R04428, EC 4.2.1.59). Catalysed by 3-hydroxyacyl-[acyl-carrier protein] dehydratase / trans-2-decenoyl-[acyl-carrier protein] isomerase: fabA (RKE57_02140); 3-hydroxyacyl-[acyl-carrier-protein] dehydratase: fabZ (RKE57_06710).
(4) But-2-enoyl-[acyl-carrier protein] <=> Butyryl-[acp]. Butyryl-[acp] + NAD+ <=> But-2-enoyl-[acyl-carrier protein] + NADH + H+ (R04429, EC 1.3.1.9). Catalysed by enoyl-[acyl-carrier protein] reductase / trans-2-enoyl-CoA reductase (NAD+): RKE57_08665.
(5) Butyryl-[acp] + Malonyl-[acyl-carrier protein] => 3-Oxohexanoyl-[acp]. Butyryl-[acp] + Malonyl-[acyl-carrier protein] <=> 3-Oxohexanoyl-[acp] + CO2 + Acyl-carrier protein (R04952, EC 2.3.1.179, 2.3.1.41). Catalysed by 3-oxoacyl-[acyl-carrier-protein] synthase I: fabB, RKE57_20410; 3-oxoacyl-[acyl-carrier-protein] synthase II: fabF, RKE57_20395.
(6) 3-Oxohexanoyl-[acp] <=> (3R)-3-Hydroxyhexanoyl-[acyl-carrier protein]. (3R)-3-Hydroxyhexanoyl-[acyl-carrier protein] + NADP+ <=> 3-Oxohexanoyl-[acp] + NADPH + H+ (R04953, EC 1.1.1.100). Catalysed by 3-oxoacyl-[acyl-carrier protein] reductase: fabG, RKE57_09605, RKE57_11210, RKE57_11595, RKE57_15950, RKE57_19990, RKE57_20400.
(7) (3R)-3-Hydroxyhexanoyl-[acyl-carrier protein] <=> trans-Hex-2-enoyl-[acp]. (3R)-3-Hydroxyhexanoyl-[acyl-carrier protein] <=> trans-Hex-2-enoyl-[acp] + H2O (R04954, EC 4.2.1.59). Catalysed by 3-hydroxyacyl-[acyl-carrier protein] dehydratase / trans-2-decenoyl-[acyl-carrier protein] isomerase: fabA; 3-hydroxyacyl-[acyl-carrier-protein] dehydratase: fabZ.
(8) trans-Hex-2-enoyl-[acp] <=> Hexanoyl-[acp]. Hexanoyl-[acp] + NAD+ <=> trans-Hex-2-enoyl-[acp] + NADH + H+ (R04955, EC 1.3.1.9). Catalysed by enoyl-[acyl-carrier protein] reductase / trans-2-enoyl-CoA reductase (NAD+): RKE57_08665.
(9) Hexanoyl-[acp] + Malonyl-[acyl-carrier protein] => 3-Oxooctanoyl-[acp]. Hexanoyl-[acp] + Malonyl-[acyl-carrier protein] <=> 3-Oxooctanoyl-[acp] + CO2 + Acyl-carrier protein (R04957, EC 2.3.1.179, 2.3.1.41). Catalysed by 3-oxoacyl-[acyl-carrier-protein] synthase I: fabB, RKE57_20410; 3-oxoacyl-[acyl-carrier-protein] synthase II: fabF, RKE57_20395.
(10) 3-Oxooctanoyl-[acp] <=> (3R)-3-Hydroxyoctanoyl-[acyl-carrier protein]. (3R)-3-Hydroxyoctanoyl-[acyl-carrier protein] + NADP+ <=> 3-Oxooctanoyl-[acp] + NADPH + H+ (R04536, EC 1.1.1.100). Catalysed by 3-oxoacyl-[acyl-carrier protein] reductase: fabG, RKE57_09605, RKE57_11210, RKE57_11595, RKE57_15950, RKE57_19990, RKE57_20400.
(11) (3R)-3-Hydroxyoctanoyl-[acyl-carrier protein] <=> trans-Oct-2-enoyl-[acp]. (3R)-3-Hydroxyoctanoyl-[acyl-carrier protein] <=> trans-Oct-2-enoyl-[acp] + H2O (R04537, EC 4.2.1.59). Catalysed by 3-hydroxyacyl-[acyl-carrier protein] dehydratase / trans-2-decenoyl-[acyl-carrier protein] isomerase: fabA; 3-hydroxyacyl-[acyl-carrier-protein] dehydratase: fabZ.
(12) trans-Oct-2-enoyl-[acp] <=> Octanoyl-[acp]. Octanoyl-[acp] + NAD+ <=> trans-Oct-2-enoyl-[acp] + NADH + H+ (R04958, EC 1.3.1.9). Catalysed by enoyl-[acyl-carrier protein] reductase / trans-2-enoyl-CoA reductase (NAD+): RKE57_08665.
(13) Octanoyl-[acp] + Malonyl-[acyl-carrier protein] => 3-Oxodecanoyl-[acp]. Octanoyl-[acp] + Malonyl-[acyl-carrier protein] <=> 3-Oxodecanoyl-[acp] + CO2 + Acyl-carrier protein (R04960, EC 2.3.1.179, 2.3.1.41). Catalysed by 3-oxoacyl-[acyl-carrier-protein] synthase I: fabB, RKE57_20410; 3-oxoacyl-[acyl-carrier-protein] synthase II: fabF, RKE57_20395.
(14) 3-Oxodecanoyl-[acp] <=> (3R)-3-Hydroxydecanoyl-[acyl-carrier protein]. (3R)-3-Hydroxydecanoyl-[acyl-carrier protein] + NADP+ <=> 3-Oxodecanoyl-[acp] + NADPH (R04534, EC 1.1.1.100). Catalysed by 3-oxoacyl-[acyl-carrier protein] reductase: fabG, RKE57_09605, RKE57_11210, RKE57_11595, RKE57_15950, RKE57_19990, RKE57_20400.
(15) (3R)-3-Hydroxydecanoyl-[acyl-carrier protein] <=> trans-Dec-2-enoyl-[acp]. (3R)-3-Hydroxydecanoyl-[acyl-carrier protein] <=> trans-Dec-2-enoyl-[acp] + H2O (R04535, EC 4.2.1.59). Catalysed by 3-hydroxyacyl-[acyl-carrier protein] dehydratase / trans-2-decenoyl-[acyl-carrier protein] isomerase: fabA; 3-hydroxyacyl-[acyl-carrier-protein] dehydratase: fabZ.
(16) trans-Dec-2-enoyl-[acp] <=> Decanoyl-[acp]. Decanoyl-[acp] + NAD+ <=> trans-Dec-2-enoyl-[acp] + NADH + H+ (R04961, EC 1.3.1.9). Catalysed by enoyl-[acyl-carrier protein] reductase / trans-2-enoyl-CoA reductase (NAD+): RKE57_08665.
(17) Decanoyl-[acp] + Malonyl-[acyl-carrier protein] => 3-Oxododecanoyl-[acp]. Decanoyl-[acp] + Malonyl-[acyl-carrier protein] <=> 3-Oxododecanoyl-[acp] + CO2 + Acyl-carrier protein (R04963, EC 2.3.1.179, 2.3.1.41). Catalysed by 3-oxoacyl-[acyl-carrier-protein] synthase I: fabB, RKE57_20410; 3-oxoacyl-[acyl-carrier-protein] synthase II: fabF, RKE57_20395.
(18) 3-Oxododecanoyl-[acp] <=> (3R)-3-Hydroxydodecanoyl-[acyl-carrier protein]. (3R)-3-Hydroxydodecanoyl-[acyl-carrier protein] + NADP+ <=> 3-Oxododecanoyl-[acp] + NADPH + H+ (R04964, EC 1.1.1.100). Catalysed by 3-oxoacyl-[acyl-carrier protein] reductase: fabG, RKE57_09605, RKE57_11210, RKE57_11595, RKE57_15950, RKE57_19990, RKE57_20400.
(19) (3R)-3-Hydroxydodecanoyl-[acyl-carrier protein] <=> trans-Dodec-2-enoyl-[acp]. (3R)-3-Hydroxydodecanoyl-[acyl-carrier protein] <=> trans-Dodec-2-enoyl-[acp] + H2O (R04965, EC 4.2.1.59). Catalysed by 3-hydroxyacyl-[acyl-carrier protein] dehydratase / trans-2-decenoyl-[acyl-carrier protein] isomerase: fabA; 3-hydroxyacyl-[acyl-carrier-protein] dehydratase: fabZ.
(20) trans-Dodec-2-enoyl-[acp] <=> Dodecanoyl-[acyl-carrier protein]. Dodecanoyl-[acyl-carrier protein] + NAD+ <=> trans-Dodec-2-enoyl-[acp] + NADH + H+ (R04724, EC 1.3.1.9). Catalysed by enoyl-[acyl-carrier protein] reductase / trans-2-enoyl-CoA reductase (NAD+): RKE57_08665.
(21) Dodecanoyl-[acyl-carrier protein] + Malonyl-[acyl-carrier protein] => 3-Oxotetradecanoyl-[acp]. Dodecanoyl-[acyl-carrier protein] + Malonyl-[acyl-carrier protein] <=> 3-Oxotetradecanoyl-[acp] + CO2 + Acyl-carrier protein (R04726, EC 2.3.1.179, 2.3.1.41). Catalysed by 3-oxoacyl-[acyl-carrier-protein] synthase I: fabB, RKE57_20410; 3-oxoacyl-[acyl-carrier-protein] synthase II: fabF, RKE57_20395.
(22) 3-Oxotetradecanoyl-[acp] <=> (3R)-3-Hydroxytetradecanoyl-[acyl-carrier protein]. (3R)-3-Hydroxytetradecanoyl-[acyl-carrier protein] + NADP+ <=> 3-Oxotetradecanoyl-[acp] + NADPH + H+ (R04566, EC 1.1.1.100). Catalysed by 3-oxoacyl-[acyl-carrier protein] reductase: fabG, RKE57_09605, RKE57_11210, RKE57_11595, RKE57_15950, RKE57_19990, RKE57_20400.
(23) (3R)-3-Hydroxytetradecanoyl-[acyl-carrier protein] <=> trans-Tetradec-2-enoyl-[acp]. (3R)-3-Hydroxytetradecanoyl-[acyl-carrier protein] <=> trans-Tetradec-2-enoyl-[acp] + H2O (R04568, EC 4.2.1.59). Catalysed by 3-hydroxyacyl-[acyl-carrier protein] dehydratase / trans-2-decenoyl-[acyl-carrier protein] isomerase: fabA; 3-hydroxyacyl-[acyl-carrier-protein] dehydratase: fabZ.
(24) trans-Tetradec-2-enoyl-[acp] <=> Tetradecanoyl-[acp]. Tetradecanoyl-[acp] + NAD+ <=> trans-Tetradec-2-enoyl-[acp] + NADH + H+ (R04966, EC 1.3.1.9). Catalysed by enoyl-[acyl-carrier protein] reductase / trans-2-enoyl-CoA reductase (NAD+): RKE57_08665.
(25) Tetradecanoyl-[acp] + Malonyl-[acyl-carrier protein] => 3-Oxohexadecanoyl-[acp]. Tetradecanoyl-[acp] + Malonyl-[acyl-carrier protein] <=> 3-Oxohexadecanoyl-[acp] + CO2 + Acyl-carrier protein (R04968, EC 2.3.1.179, 2.3.1.41). Catalysed by 3-oxoacyl-[acyl-carrier-protein] synthase I: fabB, RKE57_20410; 3-oxoacyl-[acyl-carrier-protein] synthase II: fabF, RKE57_20395.
(26) 3-Oxohexadecanoyl-[acp] <=> (3R)-3-Hydroxypalmitoyl-[acyl-carrier protein]. (3R)-3-Hydroxypalmitoyl-[acyl-carrier protein] + NADP+ <=> 3-Oxohexadecanoyl-[acp] + NADPH + H+ (R04543, EC 1.1.1.100). Catalysed by 3-oxoacyl-[acyl-carrier protein] reductase: fabG, RKE57_09605, RKE57_11210, RKE57_11595, RKE57_15950, RKE57_19990, RKE57_20400.
(27) (3R)-3-Hydroxypalmitoyl-[acyl-carrier protein] <=> trans-Hexadec-2-enoyl-[acp]. (3R)-3-Hydroxypalmitoyl-[acyl-carrier protein] <=> trans-Hexadec-2-enoyl-[acp] + H2O (R04544, EC 4.2.1.59). Catalysed by 3-hydroxyacyl-[acyl-carrier protein] dehydratase / trans-2-decenoyl-[acyl-carrier protein] isomerase: fabA; 3-hydroxyacyl-[acyl-carrier-protein] dehydratase: fabZ.
(28) trans-Hexadec-2-enoyl-[acp] <=> Hexadecanoyl-[acp]. Hexadecanoyl-[acp] + NAD+ <=> trans-Hexadec-2-enoyl-[acp] + NADH + H+ (R04969, EC 1.3.1.9). Catalysed by enoyl-[acyl-carrier protein] reductase / trans-2-enoyl-CoA reductase (NAD+): RKE57_08665.

## Fatty acid biosynthesis, initiation (module M00082, complete in this genome)
(1) Acetyl-CoA <=> Malonyl-CoA. ATP + Acetyl-CoA + HCO3- <=> ADP + Orthophosphate + Malonyl-CoA (R00742, EC 6.4.1.2). Catalysed by acetyl-CoA carboxylase, biotin carboxylase subunit: accC (RKE57_18945); acetyl-CoA carboxylase carboxyl transferase subunit alpha: RKE57_06680; acetyl-CoA carboxylase carboxyl transferase subunit beta: accD (RKE57_14850); acetyl-CoA carboxylase biotin carboxyl carrier protein: accB (RKE57_18940).
(2) Malonyl-CoA => Malonyl-[acyl-carrier protein]. Malonyl-CoA + Acyl-carrier protein <=> CoA + Malonyl-[acyl-carrier protein] (R01626, EC 2.3.1.39). Catalysed by [acyl-carrier-protein] S-malonyltransferase: fabD (RKE57_04305), mdcH (RKE57_05345).
(3) From the substrate of step 1: Acetyl-CoA => Acetyl-[acyl-carrier protein]. Reaction R01624. No gene is listed for this step.
(4) Acetyl-[acyl-carrier protein] + Malonyl-[acyl-carrier protein] => Acetoacetyl-[acp]. Reaction R04355 (fabB, RKE57_20410, fabF, RKE57_20395), as in step 1 of module M00083.
Alternative to steps 3-4: Acetyl-CoA + Malonyl-[acyl-carrier protein] => Acetoacetyl-[acp]. Acetyl-CoA + Malonyl-[acyl-carrier protein] <=> Acetoacetyl-[acp] + CoA + CO2 (R10707, EC 2.3.1.180). Catalysed by 3-oxoacyl-[acyl-carrier-protein] synthase III: RKE57_04295.

## Further reactions
Hexadecanoic acid => Palmitoyl-CoA. ATP + Hexadecanoic acid + CoA <=> AMP + Palmitoyl-CoA + Diphosphate (R01280, EC 6.2.1.3). Catalysed by long-chain-fatty-acid---CoA ligase: RKE57_09720.
Acyl-[acyl-carrier protein] + Malonyl-[acyl-carrier protein] => 3-Oxoacyl-[acyl-carrier protein]. Acyl-[acyl-carrier protein] + Malonyl-[acyl-carrier protein] <=> 3-Oxoacyl-[acyl-carrier protein] + CO2 + Acyl-carrier protein (R02768, EC 2.3.1.179, 2.3.1.41). Catalysed by 3-oxoacyl-[acyl-carrier-protein] synthase I: fabB, RKE57_20410; 3-oxoacyl-[acyl-carrier-protein] synthase II: fabF, RKE57_20395.
3-Oxoacyl-[acyl-carrier protein] <=> (3R)-3-Hydroxyacyl-[acyl-carrier protein]. (3R)-3-Hydroxyacyl-[acyl-carrier protein] + NADP+ <=> 3-Oxoacyl-[acyl-carrier protein] + NADPH + H+ (R02767, EC 1.1.1.100). Catalysed by 3-oxoacyl-[acyl-carrier protein] reductase: fabG, RKE57_09605, RKE57_11210, RKE57_11595, RKE57_15950, RKE57_19990, RKE57_20400.
(3R)-3-Hydroxyacyl-[acyl-carrier protein] <=> trans-2,3-Dehydroacyl-[acyl-carrier protein]. (3R)-3-Hydroxyacyl-[acyl-carrier protein] <=> trans-2,3-Dehydroacyl-[acyl-carrier protein] + H2O (R10208, EC 4.2.1.59). Catalysed by 3-hydroxyacyl-[acyl-carrier protein] dehydratase / trans-2-decenoyl-[acyl-carrier protein] isomerase: fabA; 3-hydroxyacyl-[acyl-carrier-protein] dehydratase: fabZ.
trans-2,3-Dehydroacyl-[acyl-carrier protein] <=> Acyl-[acyl-carrier protein]. Acyl-[acyl-carrier protein] + NAD+ <=> trans-2,3-Dehydroacyl-[acyl-carrier protein] + NADH + H+ (R01403, EC 1.3.1.9). Catalysed by enoyl-[acyl-carrier protein] reductase / trans-2-enoyl-CoA reductase (NAD+): RKE57_08665.
Hexadecanoyl-[acp] + Malonyl-[acyl-carrier protein] => 3-Oxostearoyl-[acp]. Hexadecanoyl-[acp] + Malonyl-[acyl-carrier protein] <=> 3-Oxostearoyl-[acp] + Acyl-carrier protein + CO2 (R07762, EC 2.3.1.179, 2.3.1.41). Catalysed by 3-oxoacyl-[acyl-carrier-protein] synthase I: fabB, RKE57_20410; 3-oxoacyl-[acyl-carrier-protein] synthase II: fabF, RKE57_20395.
3-Oxostearoyl-[acp] <=> (3R)-3-Hydroxyoctadecanoyl-[acyl-carrier protein]. 3-Oxostearoyl-[acp] + NADPH + H+ <=> (3R)-3-Hydroxyoctadecanoyl-[acyl-carrier protein] + NADP+ (R07763, EC 1.1.1.100). Catalysed by 3-oxoacyl-[acyl-carrier protein] reductase: fabG, RKE57_09605, RKE57_11210, RKE57_11595, RKE57_15950, RKE57_19990, RKE57_20400.
(3R)-3-Hydroxyoctadecanoyl-[acyl-carrier protein] <=> (2E)-Octadecenoyl-[acp]. (3R)-3-Hydroxyoctadecanoyl-[acyl-carrier protein] <=> (2E)-Octadecenoyl-[acp] + H2O (R07764, EC 2.3.1.-, 4.2.1.-). Catalysed by 3-hydroxyacyl-[acyl-carrier-protein] dehydratase: fabZ.
trans-Dec-2-enoyl-[acp] <=> cis-Dec-3-enoyl-[acp] (R07639, EC 5.3.3.14). Catalysed by 3-hydroxyacyl-[acyl-carrier protein] dehydratase / trans-2-decenoyl-[acyl-carrier protein] isomerase: fabA.
Long-chain fatty acid => Long-chain acyl-CoA. ATP + Long-chain fatty acid + CoA <=> AMP + Diphosphate + Long-chain acyl-CoA (R00390, EC 6.2.1.3). Catalysed by long-chain-fatty-acid---CoA ligase: RKE57_09720.

## Other genes on the map
acpP (RKE57_04315): acyl carrier protein [K02078]
RKE57_20465: acyl carrier protein [K02078]
RKE57_20470: phosphopantetheine-binding protein [K02078]

## Modules complete in this genome
beta-Oxidation, acyl-CoA synthesis (M00086)
Fatty acid biosynthesis, initiation (M00082)
Fatty acid biosynthesis, elongation (M00083)
